Porphyrin and chlorophyll metabolism in Nocardia aobensis NBRC 100429
Subsystem of 1206720.4 (emmamglass/ProbioticsAndWomensHealth), a genome-scale metabolic model of Nocardia aobensis NBRC 100429. It holds 47 reactions and 66 genes.
The model file names no subsystems; reactions are grouped by the subsystem or pathway that their identifiers have in BiGG, VMH, KEGG or MetaCyc, so a group may be only a fragment of its pathway.
Identifiers like snr:SNOUR_37845 are KEGG genes, often of other species, which seem to stand in for this genome's matching genes.

1. (S)-4-Amino-5-oxopentanoate 4,5-aminomutase, EC 5.4.3.8
   L-Glutamate1-semialdehyde <-> 5-Aminolevulinate  (cytosol)
   Genes: snr:SNOUR_37845 or nno:NONO_c70200 or ckp:ckrop_1905 or nfa:NFA_14400

2. 5-Aminolevulinate hydro-lyase(adding 5-aminolevulinate and, EC 4.2.1.24
   2 5-Aminolevulinate -> 2 H2O + H+ + Porphobilinogen  (cytosol)
   Genes: nod:FOH10_34615

3. (4-[2-carboxyethyl]-3-[carboxymethyl]pyrrol-2-yl)methyltransferase (hydrolysing), EC 2.5.1.61, 4.3.1.8
   4 Porphobilinogen + H2O -> 4 NH3 + Hydroxymethylbilane  (cytosol)
   Genes: nno:NONO_c70290

4. Hydroxymethylbilane hydro-lyase(cyclizing), EC 4.2.1.75
   Hydroxymethylbilane <-> UroporphyrinogenIII + H2O  (cytosol)
   Genes: nno:NONO_c14160 or ial:IALB_0540 or nno:NONO_c70280

5. Uroporphyrinogen Methyltransferase, EC 2.1.1.107
   2 S-Adenosyl-L-methionine + UroporphyrinogenIII <-> 2 S-Adenosyl-homocysteine + H+ + Precorrin 2  (cytosol)
   Genes: xce:Xcel_1626 or nno:NONO_c55100 or nno:NONO_c70280

6. Precorrin 5 <=> Precorrin 6X, EC 2.1.1.152
   Precorrin 5 + H2O + S-Adenosyl-L-methionine <-> Precorrin 6A + S-Adenosyl-homocysteine + Acetate + 2 H+  (cytosol)
   Genes: mbry:B1812_16085 or nno:NONO_c68260

7. S-adenosyl-L-methionine:precorrin-4 C11 methyltransferase, EC 2.1.1.133
   Precorrin 4 + S-Adenosyl-L-methionine <-> Precorrin 5 + S-Adenosyl-homocysteine + H+  (cytosol)
   Genes: nno:NONO_c68410

8. Precorrin-4 C11-Methyltransferase, EC 2.1.1.133
   Cobalt-precorrin 4 + S-Adenosyl-L-methionine <-> Cobalt-precorrin 5 + S-Adenosyl-homocysteine  (cytosol)
   Genes: nno:NONO_c68410

9. S-Adenosyl-L-methionine:precorrin-3B C17-methyltransferase, EC 2.1.1.131
   Precorrin 3B + S-Adenosyl-L-methionine <-> Precorrin 4 + S-Adenosyl-homocysteine + 2 H+  (cytosol)
   Genes: nno:NONO_c34250

10. precorrin-3B C17-methyltransferase, EC 2.1.1.131
   Cobalt-precorrin 3 + S-Adenosyl-L-methionine <-> Cobalt-precorrin 4 + S-Adenosyl-homocysteine + H+  (cytosol)
   Genes: nno:NONO_c34250

11. S-Adenosyl-L-methionine:precorrin-4 C20-methyltransferase, EC 2.1.1.130
   Precorrin 2 + S-Adenosyl-L-methionine <-> Precorrin 3A + S-Adenosyl-homocysteine + H+  (cytosol)
   Genes: nno:NONO_c34250

12. S-adenosyl-L-methionine:cobalt-factor-II C20-methyltransferase, EC 2.1.1.151
   S-Adenosyl-L-methionine + Cobalt-precorrin 2 <-> Cobalt-factor III + S-Adenosyl-homocysteine + H+  (cytosol)
   Genes: nno:NONO_c34250

13. S-Adenosyl-L-Methionine:1-Precorrin-6Y C5,15-Methyltransferase (C-12-Decarboxylating), EC 2.1.1.132
   Precorrin 6B + 2 S-Adenosyl-L-methionine <-> Precorrin 8 + CO2 + 2 S-Adenosyl-homocysteine + 2 H+  (cytosol)
   Genes: afo:Afer_0808 or nno:NONO_c34220

14. S-Adenosyl-L-Methionine:Cobalt-Precorrin-5B (C1)-Methyltransferase, EC 2.1.1.195
   Cobalt-precorrin 5B + S-Adenosyl-L-methionine <-> S-Adenosyl-homocysteine + H+ + Cobalt-precorrin 6  (cytosol)
   Genes: pth:PTH_0951 or fpra:CG447_11805 or fpr:FP2_02770

15. precorrin-6A reductase, EC 1.3.1.54
   Cobalt-precorrin 6 + NADPH + 2 H+ <-> Cobalt-precorrin 6B + NADP  (cytosol)
   Genes: nno:NONO_c34230

16. Precorrin 8X 11,12-methylmutase, EC 5.4.1.2, 5.4.99.61
   Precorrin 8 + 3 H+ <-> Hydrogenobyrinate  (cytosol)
   Genes: glp:Glo7428_4217 or nno:NONO_c34260 or nos:Nos7107_0489 or nop:Nos7524_2281

17. rxn06887, EC 6.3.5.9
   2 H2O + 2 ATP + 2 L-Glutamine + Hydrogenobyrinate <-> Hydrogenobyrinate diamide + 2 ADP + 2 Phosphate + 2 L-Glutamate + 2 H+  (cytosol)
   Genes: nno:NONO_c55190 or pht:BLM14_05595

18. Cobyrinate:L-Glutamine Amido-Ligase (Adp-Forming), EC 6.3.5.11
   2 H2O + 2 ATP + 2 L-Glutamine + Cobyrinate <-> Cob(II)yrinate diamide + 2 ADP + 2 Phosphate + 2 L-Glutamate + 2 H+  (cytosol)
   Genes: nno:NONO_c55190 or pht:BLM14_05595

19. adenosylcobyric acid synthase (glutamine-hydrolysing), EC 6.3.5.10
   4 H2O + 4 ATP + 4 L-Glutamine + Adenosyl cobyrinate diamide <-> Adenosylcobyric acid + 4 ADP + 4 Phosphate + 4 L-Glutamate + 4 H+  (cytosol)
   Genes: nno:NONO_c55280

20. adenosylcobinamide amidohydrolase, EC 3.5.1.90
   1-Aminopropan-2-ol + Adenosylcobyric acid <-> H2O + Adenosyl cobinamide  (cytosol)
   Genes: sesp:BN6_28070

21. ATP:cobinamide Cobeta-adenosyltransferase, EC 2.5.1.17
   Cobinamide + ATP <-> Triphosphate + Adenosyl cobinamide  (cytosol)
   Genes: nno:NONO_c55200 or nno:NONO_c12620 or tto:Thethe_02117

22. ATP:cob(I)yrinic acid-a,c-diamide Cobeta-adenosyltransferase, EC 2.5.1.17
   Cob(I)yrinate diamide + ATP <-> Adenosyl cobyrinate diamide + Triphosphate  (cytosol)
   Genes: nno:NONO_c55200 or nno:NONO_c12620 or tto:Thethe_02117

23. Atp:Cob(I)Alamin Co-Beta-Adenosyltransferase, EC 2.5.1.17
   Cbl + ATP <-> Calomide + Triphosphate  (cytosol)
   Genes: nno:NONO_c55200 or nno:NONO_c12620 or tto:Thethe_02117

24. Cobs, EC 2.7.8.26
   Adenosylcobinamide-GDP + alpha-Ribazole <-> H+ + GMP + Calomide  (cytosol)
   Genes: nno:NONO_c22920

25. adenosylcobyric acid:(R)-1-aminopropan-2-ol ligase (ADP-forming), EC 6.3.1.10
   ATP + 1-Aminopropan-2-ol + Adenosylcobyric acid <-> ADP + Phosphate + H+ + Adenosyl cobinamide  (cytosol)
   Genes: nod:FOH10_06920

26. Adenosylcobinamide-Phosphate Synthase, EC 6.3.1.10
   (R)-1-Aminopropan-2-yl phosphate + ATP + Adenosylcobyric acid <-> Adenosyl cobinamide phosphate + ADP + Phosphate + H+  (cytosol)
   Genes: nod:FOH10_06920

27. Hydrogenobyrinic-Acid-A,C-Diamide:Cobalt Cobalt-Ligase (Adp-Forming), EC 6.6.1.2
   H2O + ATP + Co2+ + Hydrogenobyrinate diamide <-> ADP + Phosphate + 5 H+ + Cob(II)yrinate diamide  (cytosol)
   Genes: nno:NONO_c34310

28. precorrin-3A,NADH:oxygen oxidoreductase (20-hydroxylating), EC 1.14.13.83
   NADH + O2 + 2 H+ + Precorrin 3A <-> H2O + NAD + Precorrin 3B  (cytosol)
   Genes: nno:NONO_c34280

29. Cobalt-Precorrin5A Hydrolase, EC 3.7.1.12
   H2O + Cobalt-precorrin 5 <-> H+ + Acetaldehyde + Cobalt-precorrin 5B  (cytosol)
   Genes: nno:NONO_c55180

30. precorrin-6Y:NADP+ oxidoreductase, EC 1.3.1.54
   Precorrin 6B + NADP <-> Precorrin 6A + NADPH + H+  (cytosol)
   Genes: nno:NONO_c34230

31. S-Adenosyl-L-methionine:uroporphyrin-III C-methyltransferase, EC 1.3.1.76
   NAD + Precorrin 2 <-> NADH + 2 H+ + Sirohydrochlorin  (cytosol)
   Genes: xce:Xcel_1626 or nno:NONO_c55100

32. Anaerobic Cobalt Chelatase, EC 4.99.1.3
   Co2+ + Sirohydrochlorin <-> Cobalt-precorrin 2 + 2 H+  (cytosol)
   Genes: mcab:HXZ27_14575 or lgo:JCM16774_2166 or kal:KALB_1452

33. Sirohydrochlorin Ferrochelatase, EC 4.99.1.4
   Sirohydrochlorin + Fe2+ <-> Siroheme + 2 H+  (cytosol)
   Genes: xce:Xcel_1626 or nno:NONO_c55100

34. Uroporphyrinogen Iii Decarboxylase, EC 4.1.1.37
   4 H+ + UroporphyrinogenIII -> 4 CO2 + CoproporphyrinogenIII  (cytosol)
   Genes: nno:NONO_c52600

35. Coproporphyrinogen-Iii:S-Adenosyl-L-Methionine Oxidoreductase(Decarboxylating), EC 1.3.98.3, 1.3.99.22
   CoproporphyrinogenIII + 2 S-Adenosyl-L-methionine <-> 2 CO2 + 2 L-Methionine + ProtoporphyrinogenIX + 2 5'-Deoxyadenosine  (cytosol)
   Genes: csr:Cspa_c34350 or sti:Sthe_2394

36. Protoporphyrinogen Oxidase (Ppox), EC 1.3.3.4
   2 ProtoporphyrinogenIX + 3 O2 <-> 6 H2O + 2 Protoporphyrin  (cytosol)
   Genes: nno:NONO_c52580 or pao:Pat9b_4258

37. FCLT, EC 4.99.1.1
   Protoporphyrin + Fe2+ <-> Heme + 2 H+  (cytosol)
   Genes: acij:JS278_00702 or nno:NONO_c41260

38. Heme O Biosynthesis, EC 2.5.1.-
   Heme + Farnesyldiphosphate + H2O <-> hemeO + PPi + H+  (cytosol)
   Genes: nno:NONO_c44490

39. Magnesium-protoporphyrin IX chelatase, EC 6.6.1.1
   Mg + H2O + ATP + Protoporphyrin <-> Mg-protoporphyrin IX + ADP + Phosphate + 3 H+  (cytosol)
   Genes: nno:NONO_c29670 or mka:MK0192 or elq:Ga0102493_111846 or nno:NONO_c55210 or paut:Pdca_14000 or mtuh:I917_06755

40. Ferroxidase, Iron Ii:Oxygen Oxidoreductase, EC 1.16.3.1
   4 Fe2+ + O2 + 4 H+ <-> 4 fe3 + 2 H2O  (cytosol)
   Genes: nno:NONO_c43050 or ntp:CRH09_00570 or nno:NONO_c00910

41. precorrin-8X methylmutase, EC 5.4.1.2, 5.4.99.60
   Cobalt-precorrin 8 <-> Cobyrinate + H+  (cytosol)
   Genes: glp:Glo7428_4217 or nno:NONO_c34260 or nos:Nos7107_0489 or nop:Nos7524_2281

42. CobT, EC 2.4.2.21
   Dimethylbenzimidazole + Nicotinate ribonucleotide <-> Niacin + H+ + alpha-Ribazole 5'-phosphate  (cytosol)
   Genes: nno:NONO_c22910 or bpsa:BBU_1201 or bpl:BURPS1106A_1037

43. alpha-ribazole 5-phosphate phosphatase, EC 3.1.3.73
   alpha-Ribazole 5'-phosphate + H2O -> alpha-Ribazole + Phosphate  (cytosol)
   Genes: rpe:RPE_3847 or xyl:ET495_02230 or nno:NONO_c21510

44. RXN-5285, EC 1.3.1.33
   Divinylprotochlorophyllide + NADPH + H+ <-> Divinyl chlorophyllide a + NADP  (cytosol)
   Genes: cgc:Cyagr_2400 or syx:SynWH7803_0868

45. Chlorophyllide-a:NADP+ 7,8-oxidoreductase, EC 1.3.1.33
   Chlorophyllide + NADP <-> Protochlorophyllide + NADPH + H+  (cytosol)
   Genes: cgc:Cyagr_2400 or syx:SynWH7803_0868

46. Bilirubin:oxygen oxidoreductase, EC 1.3.3.5
   2 Bilirubin + O2 -> 2 Biliverdin + 2 H2O  (cytosol)
   Genes: pue:FV140_01735

47. RXN-10642, EC 4.1.1.37
   UroporphyrinogenI + 4 H+ -> CoproporphyrinogenI + 4 CO2  (cytosol)
   Genes: nno:NONO_c52600